One subsystem of AGORA2 Bacteroides fragilis ERR2221298, a genome-scale metabolic model of Bacteroides fragilis ERR2221298, version 2.01: 14 reactions and 16 genes.

1. alcohol dehydrogenase (glycerol), EC 1.1.1.1
   D-Glyceraldehyde + H+ + NADH <=> Glycerol + NAD+  (cytosol)
   Genes: ERR2221298.contigs.RAST.CDS.3212

2. Malic Enzyme (NADP), EC 1.1.1.40
   L-malate + NADP+ => CO2 + NADPH + Pyruvate  (cytosol)
   Genes: ERR2221298.contigs.RAST.CDS.3145

3. D-Lactate Dehydrogenase, EC 1.1.1.28
   D-lactate + NAD+ <=> H+ + NADH + Pyruvate  (cytosol)
   Genes: ERR2221298.contigs.RAST.CDS.3837

4. pyruvate formate lyase, EC 2.3.1.54
   CoA + Pyruvate => Acetyl-CoA + Formate  (cytosol)
   Genes: (ERR2221298.contigs.RAST.CDS.3942 or ERR2221298.contigs.RAST.CDS.467) or (ERR2221298.contigs.RAST.CDS.466 or ERR2221298.contigs.RAST.CDS.3943)

5. Acetyl-CoA:carbon-dioxide ligase (ADP-forming), EC 6.4.1.2
   Acetyl-CoA + Carboxybiotin-carboxyl-carrier protein => Holocarboxylase (biotin covalent bound to Lys residue of apoC) + Malonyl-CoA  (cytosol)
   Genes: (ERR2221298.contigs.RAST.CDS.1465 or ERR2221298.contigs.RAST.CDS.3070) and (ERR2221298.contigs.RAST.CDS.1465 or ERR2221298.contigs.RAST.CDS.3070)

6. Pyruvate-flavodoxin oxidoreductase (EC 1.2.7.-), EC 1.2.7.1
   Acetyl-CoA + CO2 + Reduced ferredoxin <=> CoA + Oxidized ferredoxin + H+ + Pyruvate  (cytosol)
   Genes: ERR2221298.contigs.RAST.CDS.3744

7. pyruvate oxidase, EC 1.2.2.2
   H2O + Pyruvate + Ubiquinone-8 => Acetate + CO2 + Ubiquinol-8  (cytosol)
   Genes: ERR2221298.contigs.RAST.CDS.950

8. acetate kinase, EC 2.7.2.1
   Acetate + ATP <=> Acetyl phosphate + ADP  (cytosol)
   Genes: ERR2221298.contigs.RAST.CDS.1896

9. phosphotransacetylase, EC 2.3.1.8
   Acetyl-CoA + phosphate <=> Acetyl phosphate + CoA  (cytosol)
   Genes: ERR2221298.contigs.RAST.CDS.1897

10. Methylglyoxal Synthase, EC 4.2.3.3
   Dihydroxyacetone phosphate => methylglyoxal + phosphate  (cytosol)
   Genes: ERR2221298.contigs.RAST.CDS.3379

11. Lactoylglutathione Lyase, EC 4.4.1.5
   Reduced glutathione + methylglyoxal => (R)-S-lactoylglutathionate(1-)  (cytosol)
   Genes: ERR2221298.contigs.RAST.CDS.3844

12. Hydroxyacylglutathione Hydrolase, EC 3.1.2.6
   H2O + (R)-S-lactoylglutathionate(1-) => Reduced glutathione + H+ + D-lactate  (cytosol)
   Genes: ERR2221298.contigs.RAST.CDS.2560

13. D-Lactate dehydrogenase irreversible, EC 1.1.2.4, 1.1.2.5
   2 Ferricytochrome c + D-lactate => 2 Ferrocytochrome C + 2 H+ + Pyruvate  (cytosol)
   Genes: ERR2221298.contigs.RAST.CDS.3837

14. D-lactate dehydrogenase, EC 1.1.2.4
   D-lactate + Ubiquinone-8 => Pyruvate + Ubiquinol-8  (cytosol)
   Genes: ERR2221298.contigs.RAST.CDS.3837

Genes: ERR2221298.contigs.RAST.CDS.1465, ERR2221298.contigs.RAST.CDS.3070, ERR2221298.contigs.RAST.CDS.1896, ERR2221298.contigs.RAST.CDS.3212, ERR2221298.contigs.RAST.CDS.3837, ERR2221298.contigs.RAST.CDS.2560, ERR2221298.contigs.RAST.CDS.3844, ERR2221298.contigs.RAST.CDS.3145, ERR2221298.contigs.RAST.CDS.3379, ERR2221298.contigs.RAST.CDS.3942, ERR2221298.contigs.RAST.CDS.467, ERR2221298.contigs.RAST.CDS.466, ERR2221298.contigs.RAST.CDS.3943, ERR2221298.contigs.RAST.CDS.3744, ERR2221298.contigs.RAST.CDS.950, ERR2221298.contigs.RAST.CDS.1897

Subsystem: Pyruvate metabolism